A KEGG organism pathway
Organism: Nocardiopsis exhalans (Prokaryotes > Bacteria > Actinomycetota > Nocardiopsis)
The steps and any description are KEGG's general ones. This genome's genes are matched to them by orthology.

## Reaction sequence 1
1) Pyruvate + Thiamin diphosphate => 2-(alpha-Hydroxyethyl)thiamine diphosphate. Pyruvate + Thiamin diphosphate <=> 2-(alpha-Hydroxyethyl)thiamine diphosphate + CO2 (R00014, EC 1.2.4.1). Catalysed by pyruvate dehydrogenase E1 component subunit alpha: pdhA (NE857_01280); pyruvate dehydrogenase E1 component subunit beta: NE857_01275.
2) 2-(alpha-Hydroxyethyl)thiamine diphosphate + Enzyme N6-(lipoyl)lysine <=> [Dihydrolipoyllysine-residue acetyltransferase] S-acetyldihydrolipoyllysine + Thiamin diphosphate (R03270, EC 1.2.4.1). Catalysed by pyruvate dehydrogenase E1 component subunit alpha: pdhA; pyruvate dehydrogenase E1 component subunit beta: NE857_01275.
3) [Dihydrolipoyllysine-residue acetyltransferase] S-acetyldihydrolipoyllysine => Acetyl-CoA + Enzyme N6-(dihydrolipoyl)lysine. Acetyl-CoA + Enzyme N6-(dihydrolipoyl)lysine <=> CoA + [Dihydrolipoyllysine-residue acetyltransferase] S-acetyldihydrolipoyllysine (R02569, EC 2.3.1.12). Catalysed by pyruvate dehydrogenase E2 component (dihydrolipoyllysine-residue acetyltransferase): NE857_01270, sucB (NE857_23725).
Alternative to steps 1-3: Pyruvate => Acetyl-CoA. Pyruvate + CoA + NAD+ <=> Acetyl-CoA + CO2 + NADH + H+ (R00209, EC 1.2.1.104). Catalysed by pyruvate dehydrogenase E1 component subunit alpha: pdhA; pyruvate dehydrogenase E1 component subunit beta: NE857_01275; dihydrolipoyl dehydrogenase: lpdA (NE857_23720), lpdA (NE857_33340); pyruvate dehydrogenase E2 component (dihydrolipoyllysine-residue acetyltransferase): NE857_01270, sucB.
4) Enzyme N6-(dihydrolipoyl)lysine <=> Enzyme N6-(lipoyl)lysine. Enzyme N6-(dihydrolipoyl)lysine + NAD+ <=> Enzyme N6-(lipoyl)lysine + NADH + H+ (R07618, EC 1.8.1.4). Catalysed by dihydrolipoyl dehydrogenase: lpdA.

## Reaction sequence 2
1) Octanoyl-[acp] => [Lipoyl-carrier protein E2]-N6-octanoyl-L-lysine. Octanoyl-[acp] + Lipoyl-carrier protein E2 <=> [Lipoyl-carrier protein E2]-N6-octanoyl-L-lysine + Acyl-carrier protein (R12427, EC 2.3.1.181). Catalysed by lipoyl(octanoyl) transferase: lipB (NE857_23740).
2) [Lipoyl-carrier protein E2]-N6-octanoyl-L-lysine => Enzyme N6-(dihydrolipoyl)lysine. [Lipoyl-carrier protein E2]-N6-octanoyl-L-lysine + [Fe-S] cluster scaffold protein carrying a [4Fe-4S]2+ cluster + 2 S-Adenosyl-L-methionine + 2 Reduced [2Fe-2S] ferredoxin + 8 H+ <=> Enzyme N6-(dihydrolipoyl)lysine + [Fe-S] cluster scaffold protein + 2 Hydrogen sulfide + 4 Fe2+ + 2 L-Methionine + 2 5'-Deoxyadenosine + 2 Oxidized [2Fe-2S] ferredoxin (R12423, EC 2.8.1.8). Catalysed by lipoyl synthase: lipA (NE857_23745).
3) From the substrate of step 1: Octanoyl-[acp] => [Glycine cleavage system H]-N6-octanoyl-L-lysine. Octanoyl-[acp] + Glycine cleavage system H <=> [Glycine cleavage system H]-N6-octanoyl-L-lysine + Acyl-carrier protein (R12428, EC 2.3.1.181). Catalysed by lipoyl(octanoyl) transferase: lipB.
4) [Glycine cleavage system H]-N6-octanoyl-L-lysine => Dihydrolipoylprotein. [Glycine cleavage system H]-N6-octanoyl-L-lysine + [Fe-S] cluster scaffold protein carrying a [4Fe-4S]2+ cluster + 2 S-Adenosyl-L-methionine + 2 Reduced [2Fe-2S] ferredoxin + 8 H+ <=> Dihydrolipoylprotein + [Fe-S] cluster scaffold protein + 2 Hydrogen sulfide + 4 Fe2+ + 2 L-Methionine + 2 5'-Deoxyadenosine + 2 Oxidized [2Fe-2S] ferredoxin (R12424, EC 2.8.1.8). Catalysed by lipoyl synthase: lipA.

## Reaction sequence 3
1) Glycine + Lipoylprotein <=> [Protein]-S8-aminomethyldihydrolipoyllysine + CO2 (R03425, EC 1.4.4.2). Catalysed by glycine cleavage system P protein (glycine dehydrogenase): gcvP (NE857_13725).
2) [Protein]-S8-aminomethyldihydrolipoyllysine + Tetrahydrofolate <=> Dihydrolipoylprotein + 5,10-Methylenetetrahydrofolate + Ammonia (R04125, EC 2.1.2.10). Catalysed by glycine cleavage system T protein (aminomethyltransferase): gcvT (NE857_08405).
3) Dihydrolipoylprotein <=> Lipoylprotein. Dihydrolipoylprotein + NAD+ <=> Lipoylprotein + NADH + H+ (R03815, EC 1.8.1.4). Catalysed by dihydrolipoyl dehydrogenase: lpdA.
4) From the substrate of step 2: Glycine + Tetrahydrofolate => Ammonia + 5,10-Methylenetetrahydrofolate. Glycine + Tetrahydrofolate + NAD+ <=> 5,10-Methylenetetrahydrofolate + Ammonia + CO2 + NADH + H+ (R01221, EC 1.4.1.27). Catalysed by glycine cleavage system P protein (glycine dehydrogenase): gcvP; dihydrolipoyl dehydrogenase: lpdA; glycine cleavage system T protein (aminomethyltransferase): gcvT; glycine cleavage system H protein: gcvH (NE857_08400).

## Further reactions
Links Enzyme N6-(dihydrolipoyl)lysine + 2-Methylpropanoyl-CoA and [Dihydrolipoyllysine-residue (2-methylpropanoyl)transferase] S-(2-methylpropanoyl)dihydrolipoyllysine. 2-Methylpropanoyl-CoA + Enzyme N6-(dihydrolipoyl)lysine <=> CoA + [Dihydrolipoyllysine-residue (2-methylpropanoyl)transferase] S-(2-methylpropanoyl)dihydrolipoyllysine (R02662, EC 2.3.1.168). Catalysed by 2-oxoisovalerate dehydrogenase E2 component (dihydrolipoyl transacylase): NE857_00715, NE857_11000, NE857_32915.
Links Enzyme N6-(dihydrolipoyl)lysine + (S)-2-Methylbutanoyl-CoA and [Dihydrolipoyllysine-residue (2-methylpropanoyl)transferase] S-(2-methylbutanoyl)dihydrolipoyllysine. (S)-2-Methylbutanoyl-CoA + Enzyme N6-(dihydrolipoyl)lysine <=> CoA + [Dihydrolipoyllysine-residue (2-methylpropanoyl)transferase] S-(2-methylbutanoyl)dihydrolipoyllysine (R03174, EC 2.3.1.168). Catalysed by 2-oxoisovalerate dehydrogenase E2 component (dihydrolipoyl transacylase): NE857_00715, NE857_11000, NE857_32915.
Links Enzyme N6-(dihydrolipoyl)lysine + 3-Methylbutanoyl-CoA and [Dihydrolipoyllysine-residue (2-methylpropanoyl)transferase] S-(3-methylbutanoyl)dihydrolipoyllysine. 3-Methylbutanoyl-CoA + Enzyme N6-(dihydrolipoyl)lysine <=> CoA + [Dihydrolipoyllysine-residue (2-methylpropanoyl)transferase] S-(3-methylbutanoyl)dihydrolipoyllysine (R04097, EC 2.3.1.168). Catalysed by 2-oxoisovalerate dehydrogenase E2 component (dihydrolipoyl transacylase): NE857_00715, NE857_11000, NE857_32915.
2-Oxoglutarate + Thiamin diphosphate => 3-Carboxy-1-hydroxypropyl-ThPP. 2-Oxoglutarate + Thiamin diphosphate <=> 3-Carboxy-1-hydroxypropyl-ThPP + CO2 (R00621, EC 1.2.4.2). Catalysed by multifunctional 2-oxoglutarate metabolism enzyme: NE857_27635.
3-Carboxy-1-hydroxypropyl-ThPP + Enzyme N6-(lipoyl)lysine <=> [Dihydrolipoyllysine-residue succinyltransferase] S-succinyldihydrolipoyllysine + Thiamin diphosphate (R03316, EC 1.2.4.2). Catalysed by multifunctional 2-oxoglutarate metabolism enzyme: NE857_27635.
Links Thiamin diphosphate + 3-Methyl-2-oxobutanoic acid and 2-Methyl-1-hydroxypropyl-ThPP. 3-Methyl-2-oxobutanoic acid + Thiamin diphosphate <=> 2-Methyl-1-hydroxypropyl-ThPP + CO2 (R07599, EC 1.2.4.4). Catalysed by 2-oxoisovalerate dehydrogenase E1 component subunit alpha: pdhA (NE857_00725), NE857_11010, NE857_24080, pdhA (NE857_32925); 2-oxoisovalerate dehydrogenase E1 component subunit beta: NE857_00720, NE857_11005, NE857_24075, NE857_32920.
Links 2-Methyl-1-hydroxypropyl-ThPP + Enzyme N6-(lipoyl)lysine and Thiamin diphosphate + [Dihydrolipoyllysine-residue (2-methylpropanoyl)transferase] S-(2-methylpropanoyl)dihydrolipoyllysine. 2-Methyl-1-hydroxypropyl-ThPP + Enzyme N6-(lipoyl)lysine <=> [Dihydrolipoyllysine-residue (2-methylpropanoyl)transferase] S-(2-methylpropanoyl)dihydrolipoyllysine + Thiamin diphosphate (R07600, EC 1.2.4.4). Catalysed by 2-oxoisovalerate dehydrogenase E1 component subunit alpha: pdhA, NE857_11010, NE857_24080; 2-oxoisovalerate dehydrogenase E1 component subunit beta: NE857_00720, NE857_11005, NE857_24075, NE857_32920.
Links Thiamin diphosphate + 4-Methyl-2-oxopentanoate and 3-Methyl-1-hydroxybutyl-ThPP. 4-Methyl-2-oxopentanoate + Thiamin diphosphate <=> 3-Methyl-1-hydroxybutyl-ThPP + CO2 (R07601, EC 1.2.4.4). Catalysed by 2-oxoisovalerate dehydrogenase E1 component subunit alpha: pdhA, NE857_11010, NE857_24080; 2-oxoisovalerate dehydrogenase E1 component subunit beta: NE857_00720, NE857_11005, NE857_24075, NE857_32920.
Links 3-Methyl-1-hydroxybutyl-ThPP + Enzyme N6-(lipoyl)lysine and Thiamin diphosphate + [Dihydrolipoyllysine-residue (2-methylpropanoyl)transferase] S-(3-methylbutanoyl)dihydrolipoyllysine. 3-Methyl-1-hydroxybutyl-ThPP + Enzyme N6-(lipoyl)lysine <=> [Dihydrolipoyllysine-residue (2-methylpropanoyl)transferase] S-(3-methylbutanoyl)dihydrolipoyllysine + Thiamin diphosphate (R07602, EC 1.2.4.4). Catalysed by 2-oxoisovalerate dehydrogenase E1 component subunit alpha: pdhA, NE857_11010, NE857_24080; 2-oxoisovalerate dehydrogenase E1 component subunit beta: NE857_00720, NE857_11005, NE857_24075, NE857_32920.
Links Thiamin diphosphate + (S)-3-Methyl-2-oxopentanoic acid and 2-Methyl-1-hydroxybutyl-ThPP. (S)-3-Methyl-2-oxopentanoic acid + Thiamin diphosphate <=> 2-Methyl-1-hydroxybutyl-ThPP + CO2 (R07603, EC 1.2.4.4). Catalysed by 2-oxoisovalerate dehydrogenase E1 component subunit alpha: pdhA, NE857_11010, NE857_24080; 2-oxoisovalerate dehydrogenase E1 component subunit beta: NE857_00720, NE857_11005, NE857_24075, NE857_32920.
Links 2-Methyl-1-hydroxybutyl-ThPP + Enzyme N6-(lipoyl)lysine and Thiamin diphosphate + [Dihydrolipoyllysine-residue (2-methylpropanoyl)transferase] S-(2-methylbutanoyl)dihydrolipoyllysine. 2-Methyl-1-hydroxybutyl-ThPP + Enzyme N6-(lipoyl)lysine <=> [Dihydrolipoyllysine-residue (2-methylpropanoyl)transferase] S-(2-methylbutanoyl)dihydrolipoyllysine + Thiamin diphosphate (R07604, EC 1.2.4.4). Catalysed by 2-oxoisovalerate dehydrogenase E1 component subunit alpha: pdhA, NE857_11010, NE857_24080; 2-oxoisovalerate dehydrogenase E1 component subunit beta: NE857_00720, NE857_11005, NE857_24075, NE857_32920.
[Dihydrolipoyllysine-residue succinyltransferase] S-succinyldihydrolipoyllysine => Succinyl-CoA + Enzyme N6-(dihydrolipoyl)lysine. Succinyl-CoA + Enzyme N6-(dihydrolipoyl)lysine <=> CoA + [Dihydrolipoyllysine-residue succinyltransferase] S-succinyldihydrolipoyllysine (R02570, EC 2.3.1.61). Catalysed by multifunctional 2-oxoglutarate metabolism enzyme: NE857_27635.

The pathway described above: Lipoic acid metabolism - Nocardiopsis exhalans
KEGG pathway nex00785
Class: Metabolism > Metabolism of cofactors and vitamins

## Modules complete in this genome
Glycine cleavage system (M00621)
Pyruvate oxidation, pyruvate => acetyl-CoA (M00307)
Lipoic acid biosynthesis, plants and bacteria, octanoyl-ACP => dihydrolipoyl-E2/H (M00881)
